# Amino acid metabolism > degradation > arginine > urease accessory protein activities

Organism: Lactuca sativa
Source: MapMan bin assignment (PLAZA 5.0)

Amino acid metabolism > degradation > arginine > urease accessory protein activities > urease accessory protein (ureD) (1):
Lsat_1_v5_gn_6_96480

Amino acid metabolism > degradation > arginine > urease accessory protein activities > urease accessory protein (ureG) (1):
Lsat_1_v5_gn_1_96721

Identifier: 4.2.1.3
Parent bin: Amino acid metabolism > degradation > arginine
Child terms with annotated genes: Amino acid metabolism > degradation > arginine > urease accessory protein activities > urease accessory protein (ureD) (1); Amino acid metabolism > degradation > arginine > urease accessory protein activities > urease accessory protein (ureG) (1)
